7-cyano-7-deazaguanine biosynthesis in Photorhabdus aegyptia

Class: Purine metabolism. Proteins placed by automatic annotation (unreviewed entries).

Member: 6-carboxytetrahydropterin synthase (EC 4.1.2.50). Genes: BA1DRAFT_03461 (A0A022PE76), BA1DRAFT_01819 (A0A022PHQ7)
  7,8-dihydroneopterin 3'-triphosphate + H2O = 6-carboxy-5,6,7,8-tetrahydropterin + triphosphate + acetaldehyde + 2 H(+) [RHEA:27966]
Member: 7-carboxy-7-deazaguanine synthase (EC 4.3.99.3). Genes: queE (BA1DRAFT_01820, A0A022PL55)
  6-carboxy-5,6,7,8-tetrahydropterin + H(+) = 7-carboxy-7-carbaguanine + NH4(+) [RHEA:27974]
Member: 7-cyano-7-deazaguanine synthase (EC 6.3.4.20). Genes: queC (BA1DRAFT_00040, A0A022PNH2)
  7-carboxy-7-carbaguanine + NH4(+) + 2 ATP = 7-cyano-7-carbaguanine + 2 AMP + 2 diphosphate + 2 H(+) [RHEA:27982]
